RNA processing > mRNA silencing > transacting siRNA pathway > endoribonuclease (DCL4)
Eucalyptus grandis, MapMan bin assignment (PLAZA 5.0)

Identifier: 16.9.1.3
Parent bin: RNA processing > mRNA silencing > transacting siRNA pathway

Genes assigned to this bin (1):
- LOC104436128 (dicer-like protein 4)
